# Carubv10001591m.g targets

Organism: Capsella rubella
Source: PlantRegMap
Method: promoter motif matches that lie in conserved elements or pass the FunTFBS conservation filter

Targets with a functional binding site (FunTFBS) (14):
Carubv10000070m.g, Carubv10000600m.g, Carubv10000843m.g, Carubv10006904m.g, Carubv10009056m.g, Carubv10011897m.g, Carubv10012870m.g, Carubv10012988m.g, Carubv10013279m.g, Carubv10014819m.g, Carubv10019759m.g, Carubv10021047m.g, Carubv10022346m.g, Carubv10026693m.g

Targets with a motif in a conserved element (37):
Carubv10022685m.g Carubv10008665m.g Carubv10011940m.g Carubv10022587m.g Carubv10005640m.g Carubv10016133m.g Carubv10019751m.g Carubv10012604m.g Carubv10018205m.g Carubv10018759m.g Carubv10027245m.g Carubv10013808m.g Carubv10014850m.g Carubv10017882m.g Carubv10001915m.g Carubv10021106m.g Carubv10006772m.g Carubv10021072m.g Carubv10010357m.g Carubv10027611m.g Carubv10022743m.g Carubv10015446m.g Carubv10009567m.g Carubv10027042m.g Carubv10014620m.g
Carubv10001198m.g Carubv10012481m.g Carubv10005515m.g Carubv10023946m.g Carubv10023934m.g Carubv10004490m.g Carubv10017244m.g Carubv10006639m.g Carubv10026030m.g Carubv10005996m.g Carubv10010188m.g Carubv10025840m.g
